6-hydroxymethyl-dihydropterin diphosphate biosynthesis IV (Plasmodium) in Candidatus Alloclostridium intestinigallinarum
Subsystem of Alloclostridium_intestinigallinarum_corn_gapFilled_adapted (ParkinsonLab/Chicken_microbiome), a genome-scale metabolic model of Candidatus Alloclostridium intestinigallinarum. It holds 5 reactions and 1 gene.

1. GTP 7,8-8,9-dihydrolase (rxn00299_c0), EC 3.5.4.16
   H2O + GTP -> 2 H+ + Formate + 7,8-Dihydroneopterin 3'-triphosphate  (cytosol)
   Genes: k141_336_791_1315

2. formamidopyrimidine nucleoside triphosphate amidohydrolase (rxn03419_c0), EC 3.5.4.16
   H2O + Formamidopyrimidine nucleoside triphosphate <-> H+ + Formate + 2,5-Diaminopyrimidine nucleoside triphosphate  (cytosol)
   Genes: k141_336_791_1315

3. 2,5-Diaminopyrimidine nucleoside triphosphate mutase (rxn03421_c0), EC 3.5.4.16
   2,5-Diaminopyrimidine nucleoside triphosphate <-> 2,5-Diamino-6-(5'-triphosphoryl-3',4'-trihydroxy-2'-oxopentyl)- amino-4-oxopyrimidine  (cytosol)
   Genes: k141_336_791_1315

4. 2-Amino-4-hydroxy-6-(erythro-1,2,3-trihydroxypropyl) dihydropteridine triphosphate hydrolase (rxn03174_c0), EC 3.5.4.16
   2,5-Diamino-6-(5'-triphosphoryl-3',4'-trihydroxy-2'-oxopentyl)- amino-4-oxopyrimidine -> H2O + 7,8-Dihydroneopterin 3'-triphosphate  (cytosol)
   Genes: k141_336_791_1315

5. GTP 8,9-hydrolase (rxn00302_c0), EC 3.5.4.16
   H2O + GTP -> H+ + Formamidopyrimidine nucleoside triphosphate  (cytosol)
   Genes: k141_336_791_1315